Pathway: Sphingolipid metabolism - Alosa sapidissima (American shad)
KEGG pathway asad00600
Organism: Alosa sapidissima (American shad) (Eukaryotes > Animals > Fishes > other Teleostei)
Genes are placed on KEGG's reference pathway by orthology. The organism may not use every step.
Class: Metabolism > Lipid metabolism

Sphingosine biosynthesis (module M00099, complete in this genome):
1) Palmitoyl-CoA => 3-Dehydrosphinganine. Palmitoyl-CoA + L-Serine <=> 3-Dehydrosphinganine + CoA + CO2 (R01281, EC 2.3.1.50). Catalysed by serine palmitoyltransferase: sptlc1 (121679864), sptlc3 (121685041), sptlc2a (121693016), sptlc2b (121711402).
2) 3-Dehydrosphinganine => Sphinganine. Sphinganine + NADP+ <=> 3-Dehydrosphinganine + NADPH + H+ (R02978, EC 1.1.1.102). Catalysed by 3-dehydrosphinganine reductase: kdsr (121704773).
3) Sphinganine => Dihydroceramide. Acyl-CoA + Sphinganine <=> CoA + Dihydroceramide (R06517, EC 2.3.1.291, 2.3.1.297, 2.3.1.298, 2.3.1.299). Catalysed by sphingoid base N-stearoyltransferase: 121677858, cers1 (121678215); sphingoid base N-palmitoyltransferase: 121698062, cers6 (121702842), cers5 (121707178); very-long-chain ceramide synthase: cers4a (121677913), cers2a (121695620), cers2b (121721080), cers4b (121721205); very-long-chain ceramide synthase / ultra-long-chain ceramide synthase: cers3a (121681381).
4) Dihydroceramide => N-Acylsphingosine. Dihydroceramide + 2 Ferrocytochrome b5 + Oxygen + 2 H+ <=> N-Acylsphingosine + 2 Ferricytochrome b5 + 2 H2O (R06519, EC 1.14.19.17). Catalysed by sphingolipid 4-desaturase/C4-monooxygenase: degs1 (121685340), degs2 (121692680).
5) N-Acylsphingosine => Sphingosine. N-Acylsphingosine + H2O <=> Fatty acid + Sphingosine (R01494, EC 3.5.1.23). Catalysed by alkaline ceramidase: acer2 (121690271), 121705705, acer1 (121724782); acid ceramidase: 121694319, asah1b (121717601); neutral ceramidase: asah2 (121700453).

Lactosylceramide biosynthesis (module M00066, complete in this genome):
1) N-Acylsphingosine => Glucosylceramide. UDP-glucose + N-Acylsphingosine <=> UDP + Glucosylceramide (R01497, EC 2.4.1.80). Catalysed by ceramide glucosyltransferase: ugcg (121679626).
2) Glucosylceramide => Lactosylceramide. Glucosylceramide + UDP-alpha-D-galactose <=> Lactosylceramide + UDP (R03354, EC 2.4.1.274). Catalysed by beta-1,4-galactosyltransferase 6: b4galt6 (121677668); beta-1,4-galactosyltransferase 5: b4galt5 (121712810).

Sphingosine degradation (module M00100, complete in this genome):
1) Sphingosine => Sphingosine 1-phosphate. Sphingosine + ATP <=> Sphingosine 1-phosphate + ADP (R01926, EC 2.7.1.91). Catalysed by sphingosine kinase: 121705784, 121719287, sphk2 (121721195).
2) Sphingosine 1-phosphate => Ethanolamine phosphate. Sphingosine 1-phosphate <=> Ethanolamine phosphate + Hexadecenal (R06516, EC 4.1.2.27). Catalysed by sphinganine-1-phosphate aldolase: sgpl1 (121685321).

Sulfoglycolipids biosynthesis, ceramide/1-alkyl-2-acylglycerol => sulfatide/seminolipid (module M00067, complete in this genome):
1) N-Acylsphingosine => Galactosylceramide. UDP-alpha-D-galactose + N-Acylsphingosine <=> UDP + Galactosylceramide (R01500, EC 2.4.1.47). Catalysed by ceramide galactosyltransferase: ugt8 (121711580).
2) Galactosylceramide => Sulfatide. 3'-Phosphoadenylyl sulfate + Galactosylceramide <=> Adenosine 3',5'-bisphosphate + Sulfatide (R04017, EC 2.8.2.11). Catalysed by galactosylceramide sulfotransferase: gal3st1b (121698797), 121704587, gal3st1a (121716045).
3) New starting compound: 1-Alkyl-2-acylglycerol => Galactosyl-1-alkyl-2-acylglycerol. 1-Alkyl-2-acylglycerol + UDP-alpha-D-galactose <=> Galactosyl-1-alkyl-2-acylglycerol + UDP (R10804, EC 2.4.1.47). Catalysed by ceramide galactosyltransferase: ugt8.
4) Galactosyl-1-alkyl-2-acylglycerol => Seminolipid. 3'-Phosphoadenylyl sulfate + Galactosyl-1-alkyl-2-acylglycerol <=> Adenosine 3',5'-bisphosphate + Seminolipid (R10805, EC 2.8.2.11). Catalysed by galactosylceramide sulfotransferase: gal3st1b, 121704587, gal3st1a.

Further reactions:
* Dihydroceramide => Sphinganine. Dihydroceramide + H2O <=> Fatty acid + Sphinganine (R06518, EC 3.5.1.23). Catalysed by dihydroceramidase: acer3 (121709039); acid ceramidase: 121694319, asah1b; neutral ceramidase: asah2.
* Sphinganine => Sphinganine 1-phosphate. ATP + Sphinganine <=> ADP + Sphinganine 1-phosphate (R02976, EC 2.7.1.91). Catalysed by sphingosine kinase: 121705784, 121719287, sphk2.
* Sphinganine 1-phosphate => Ethanolamine phosphate. Sphinganine 1-phosphate <=> Ethanolamine phosphate + Hexadecanal (R02464, EC 4.1.2.27). Catalysed by sphinganine-1-phosphate aldolase: sgpl1.
* Sphinganine 1-phosphate => Sphinganine. Sphinganine 1-phosphate + H2O <=> Sphinganine + Orthophosphate (R06520, EC 3.1.3.4). Catalysed by phospholipid phosphatase: plpp3 (121677548), plpp2b (121678007), plpp1a (121679681), 121681058, ppap2d (121705381), 121715443, 121716342; sphingosine-1-phosphate phosphatase 1: sgpp1b (121678084), sgpp1a (121711558); sphingosine-1-phosphate phosphotase 2: sgpp2 (121683881).
* Phytoceramide => Phytosphingosine. Phytoceramide + H2O <=> Fatty acid + Phytosphingosine (R06528, EC 3.5.1.23). Catalysed by acid ceramidase: 121694319, asah1b; neutral ceramidase: asah2.
* N-Acylsphingosine => Ceramide 1-phosphate. ATP + N-Acylsphingosine <=> ADP + Ceramide 1-phosphate (R01495, EC 2.7.1.138). Catalysed by ceramide kinase: cerk (121697291), zgc:158263 (121713598).
* Ceramide 1-phosphate => N-Acylsphingosine. Ceramide 1-phosphate + H2O <=> N-Acylsphingosine + Orthophosphate (R06522, EC 3.1.3.4). Catalysed by phospholipid phosphatase: plpp3, plpp2b, plpp1a, 121681058, ppap2d, 121715443, 121716342; sphingosine-1-phosphate phosphatase 1: sgpp1b, sgpp1a; sphingosine-1-phosphate phosphotase 2: sgpp2.
* Galactosylceramide => N-Acylsphingosine. Galactosylceramide + H2O <=> D-Galactose + N-Acylsphingosine (R03617, EC 3.2.1.46). Catalysed by galactosylceramidase: galcb (121693363), 121711863.
* Sphingomyelin => N-Acylsphingosine. Sphingomyelin + H2O <=> N-Acylsphingosine + Choline phosphate (R02541, EC 3.1.4.12). Catalysed by sphingomyelin phosphodiesterase: smpd1 (121709492); sphingomyelin phosphodiesterase 2: smpd2b (121706395), smpd2a (121713393); sphingomyelin phosphodiesterase 4: smpd4 (121680059); ectonucleotide pyrophosphatase/phosphodiesterase family member 7: 121704546, 121704811, zgc:153896 (121720086).
* N-Acylsphingosine <=> Sphingomyelin. N-Acylsphingosine + Phosphatidylcholine <=> Sphingomyelin + 1,2-Diacyl-sn-glycerol (R08969, EC 2.7.8.27). Catalysed by sphingomyelin synthase / ceramide phosphoethanolamine synthase / phosphatidylethanolamine phospholipase C: 121685187, sgms1b (121699796), sgms2a (121705595).
* N-Acylsphingosine => Ceramide phosphoethanolamine. Phosphatidylethanolamine + N-Acylsphingosine <=> Ceramide phosphoethanolamine + 1,2-Diacyl-sn-glycerol (R13541, EC 2.7.8.48). Catalysed by sphingomyelin synthase / ceramide phosphoethanolamine synthase / phosphatidylethanolamine phospholipase C: 121685187, sgms1b, sgms2a; ceramide phosphoethanolamine synthase / phosphatidylethanolamine phospholipase C: 121697611, 121699771.
* Digalactosylceramide => Galactosylceramide. Digalactosylceramide + H2O <=> Galactosylceramide + D-Galactose (R04019, EC 3.2.1.22). Catalysed by alpha-galactosidase: gla (121694699).
* Sulfatide => Galactosylceramide. Sulfatide + H2O <=> Galactosylceramide + Sulfate (R04856, EC 3.1.6.8). Catalysed by arylsulfatase A: arsa (121723759).
* Digalactosylceramide => Digalactosylceramide sulfate. 3'-Phosphoadenylyl sulfate + Digalactosylceramide <=> Adenosine 3',5'-bisphosphate + Digalactosylceramide sulfate (R05105, EC 2.8.2.11). Catalysed by galactosylceramide sulfotransferase: gal3st1b, 121704587, gal3st1a.
* Sphingosine => N-Acylsphingosine. Acyl-CoA + Sphingosine <=> CoA + N-Acylsphingosine (R01496, EC 2.3.1.291, 2.3.1.297, 2.3.1.298, 2.3.1.299). Catalysed by sphingoid base N-stearoyltransferase: 121677858, cers1; sphingoid base N-palmitoyltransferase: 121698062, cers6, cers5; very-long-chain ceramide synthase: cers4a, cers2a, cers2b, cers4b; very-long-chain ceramide synthase / ultra-long-chain ceramide synthase: cers3a.
* Sphingosine => Psychosine. UDP-alpha-D-galactose + Sphingosine <=> UDP + Psychosine (R01928, EC 2.4.1.47). Catalysed by ceramide galactosyltransferase: ugt8.
* Psychosine => Sphingosine. Psychosine + H2O <=> D-Galactose + Sphingosine (R13179, EC 3.2.1.46). Catalysed by galactosylceramidase: galcb, 121711863.
* Glucosylceramide => N-Acylsphingosine. Glucosylceramide + H2O <=> D-Glucose + N-Acylsphingosine (R01498, EC 3.2.1.45). Catalysed by glucosylceramidase: gba1 (121720128); non-lysosomal glucosylceramidase: gba2 (121689627).
* Lactosylceramide => Glucosylceramide. Lactosylceramide + H2O <=> Glucosylceramide + D-Galactose (R03355, EC 3.2.1.23). Catalysed by beta-galactosidase: glb1 (121714894).
* Lactosylceramide => Lactosylceramide sulfate. 3'-Phosphoadenylyl sulfate + Lactosylceramide <=> Adenosine 3',5'-bisphosphate + Lactosylceramide sulfate (R12960, EC 2.8.2.11). Catalysed by galactosylceramide sulfotransferase: gal3st1b, 121704587, gal3st1a.
* Lactosylceramide sulfate => Lactosylceramide. Lactosylceramide sulfate + H2O <=> Lactosylceramide + Sulfate (R12961, EC 3.1.6.8). Catalysed by arylsulfatase A: arsa.
* Lactosylceramide sulfate => Gangliotriaosylceramide-II3 sulfate. UDP-N-acetyl-D-galactosamine + Lactosylceramide sulfate <=> UDP + Gangliotriaosylceramide-II3 sulfate (R12962, EC 2.4.1.92). Catalysed by (N-Acetylneuraminyl)-galactosylglucosylceramide N-acetylgalactosaminyltransferase: b4galnt1a (121713272).
* Sphingosine 1-phosphate => Sphingosine. Sphingosine 1-phosphate + H2O <=> Sphingosine + Orthophosphate (R06521, EC 3.1.3.4). Catalysed by phospholipid phosphatase: plpp3, plpp2b, plpp1a, 121681058, ppap2d, 121715443, 121716342; sphingosine-1-phosphate phosphatase 1: sgpp1b, sgpp1a; sphingosine-1-phosphate phosphotase 2: sgpp2.
* GM4 => Galactosylceramide. Galactosylceramide + N-Acetylneuraminate <=> GM4 + H2O (R04018, EC 3.2.1.18). Catalysed by sialidase-1: neu1 (121695418); sialidase-2/3/4: 121685757, 121685758, 121685759, 121709886, neu4 (121714200).
* alpha-D-Galactosyl-(1->4)-beta-D-galactosyl-(1->4)-beta-D-glucosyl-(1<->1)-ceramide => Lactosylceramide. alpha-D-Galactosyl-(1->4)-beta-D-galactosyl-(1->4)-beta-D-glucosyl-(1<->1)-ceramide + H2O <=> D-Galactose + Lactosylceramide (R03618, EC 3.2.1.22). Catalysed by alpha-galactosidase: gla.
* D-Galactosyl-N-acetyl-D-galactosaminyl-(N-acetylneuraminyl)-D-galactosyl-D-glucosylceramide => N-Acetyl-D-galactosaminyl-(N-acetylneuraminyl)-D-galactosyl-D-glucosylceramide. D-Galactosyl-N-acetyl-D-galactosaminyl-(N-acetylneuraminyl)-D-galactosyl-D-glucosylceramide + H2O <=> N-Acetyl-D-galactosaminyl-(N-acetylneuraminyl)-D-galactosyl-D-glucosylceramide + D-Galactose (R04633, EC 3.2.1.23). Catalysed by beta-galactosidase: glb1.
* GM3 => Lactosylceramide. Lactosylceramide + N-Acetylneuraminate <=> GM3 + H2O (R03491, EC 3.2.1.18). Catalysed by sialidase-1: neu1; sialidase-2/3/4: 121685757, 121685758, 121685759, 121709886, neu4.
* GA1 => GA2. GA1 + H2O <=> GA2 + D-Galactose (R05112, EC 3.2.1.23). Catalysed by beta-galactosidase: glb1.
* D-Glucosylsphingosine => Sphingosine. D-Glucosylsphingosine + H2O <=> D-Glucose + Sphingosine (R13178, EC 3.2.1.45). Catalysed by glucosylceramidase: gba1; non-lysosomal glucosylceramidase: gba2.

Other genes on the map:
* psap (121685635): saposin [K12382]
* sftpbb (121715849): saposin [K12382]
* gm2a (121694630): ganglioside GM2 activator [K12383]

Modules complete in this genome:
* Lactosylceramide biosynthesis (M00066)
* Sphingosine biosynthesis (M00099)
* Sphingosine degradation (M00100)
* Sulfoglycolipids biosynthesis, ceramide/1-alkyl-2-acylglycerol => sulfatide/seminolipid (M00067)
* Ceramide biosynthesis (M00094)
